External stimuli response > pathogen > pattern-triggered immunity (PTI) network > bacterial elicitor response > protein kinase (PCRK)
Durio zibethinus, MapMan bin assignment (PLAZA 5.0)

Identifier: 26.9.1.1.3
Parent bin: External stimuli response > pathogen > pattern-triggered immunity (PTI) network > bacterial elicitor response

Genes assigned to this bin (9):
Duzib106G0078, Duzib128G1680, Duzib106G0705, Duzib114G0780, Duzib093G0011, Duzib128G0842, Duzib170G1112, Duzib168G1516, Duzib150G0312
